Oxidative Phosphorylation in Rappaport israeli B08008
Subsystem of EMBL GEMs Rappaport israeli B08008, a genome-scale metabolic model of Rappaport israeli B08008. It holds 6 reactions and 4 genes.
The model file names no subsystems; reactions are grouped by the subsystem or pathway that their identifiers have in BiGG, VMH, KEGG or MetaCyc, so a group may be only a fragment of its pathway.

1. ATP synthase (four protons for one ATP) (periplasm) (ATPS4rpp), EC 3.6.3.14
   ADP [cytosol] + Phosphate [cytosol] + 4 H+ [periplasm] -> ATP [cytosol] + 3 H+ [cytosol] + H2O [cytosol]

2. D-lactate dehydrogenase (LDH_D2)
   D-Lactate + Ubiquinone-8 -> Pyruvate + Ubiquinol-8  (cytosol)
   Genes: WP_072281917.1

3. L-Lactate dehydrogenase (ubiquinone) (L_LACD2), EC 1.1.2.3
   L-Lactate + Ubiquinone-8 -> Pyruvate + Ubiquinol-8  (cytosol)
   Genes: WP_072281548.1

4. L-Lactate dehydrogenase (menaquinone) (L_LACD3), EC 1.1.2.3
   L-Lactate + Menaquinone 8 -> Menaquinol 8 + Pyruvate  (cytosol)
   Genes: WP_072281548.1

5. Tetrathionate Dehydrogenase Demethylmenaquinol 8 periplasm (TETDHpp2)
   2-Demethylmenaquinol 8 [cytosol] + Tetrathionate [periplasm] -> 2-Demethylmenaquinone 8 [cytosol] + 2 H+ [periplasm] + 2 Thiosulfate [periplasm]

6. Thioredoxin reductase (NADPH) (TRDR), EC 1.8.1.9
   H+ + NADPH + Oxidized thioredoxin -> NADP+ + Reduced thioredoxin  (cytosol)
   Genes: WP_072281606.1 or (WP_072281465.1 and WP_072281606.1)

Genes: WP_072281917.1, WP_072281548.1, WP_072281606.1, WP_072281465.1